Regulon: Phvul.002G137300 targets
Species: Phaseolus vulgaris
Database: PlantRegMap
Method: promoter scan with the factor's binding motif, no further support

Genes with the motif in their promoter (237):
Phvul.002G212100, Phvul.005G005300, Phvul.001G046600, Phvul.004G075900, Phvul.001G091100, Phvul.005G137600, Phvul.005G076900, Phvul.011G055400, Phvul.003G214400, Phvul.002G244700, Phvul.002G094700, Phvul.003G223700, Phvul.006G038000, Phvul.008G180200, Phvul.005G012100, Phvul.008G202300, Phvul.006G004700, Phvul.004G029000, Phvul.005G146600, Phvul.002G172800, Phvul.009G207400, Phvul.002G267300, Phvul.009G253600, Phvul.005G071600, Phvul.007G087900,
Phvul.002G231700, Phvul.001G257900, Phvul.008G186600, Phvul.010G031900, Phvul.002G228200, Phvul.003G034200, Phvul.001G100600, Phvul.001G090400, Phvul.001G242000, Phvul.008G042400, Phvul.010G100400, Phvul.010G151400, Phvul.002G233200, Phvul.003G168100, Phvul.007G148500, Phvul.008G097400, Phvul.001G147700, Phvul.005G166300, Phvul.001G025300, Phvul.005G073300, Phvul.010G071400, Phvul.003G070800, Phvul.007G093300, Phvul.001G227600, Phvul.002G087200,
Phvul.003G297200, Phvul.006G105000, Phvul.002G327800, Phvul.003G290600, Phvul.009G191700, Phvul.002G070100, Phvul.007G006400, Phvul.009G234900, Phvul.002G157500, Phvul.009G016000, Phvul.011G148300, Phvul.003G020100, Phvul.006G063600, Phvul.005G172500, Phvul.010G123800, Phvul.002G246600, Phvul.002G160500, Phvul.005G032300, Phvul.002G123900, Phvul.011G101400, Phvul.007G082300, Phvul.002G055900, Phvul.006G177700, Phvul.001G168100, Phvul.010G158200,
Phvul.011G195000, Phvul.007G209200, Phvul.001G159100, Phvul.003G277400, Phvul.008G220400, Phvul.009G071600, Phvul.008G014200, Phvul.002G260000, Phvul.007G121500, Phvul.002G249100, Phvul.007G063300, Phvul.008G129400, Phvul.007G066700, Phvul.003G021300, Phvul.011G147800, Phvul.002G323800, Phvul.004G036200, Phvul.004G148000, Phvul.002G285300, Phvul.010G047500, Phvul.010G131200, Phvul.003G190300, Phvul.002G087100, Phvul.003G184300, Phvul.001G156300,
Phvul.006G022100, Phvul.010G144700, Phvul.004G040600, Phvul.002G206500, Phvul.008G186800, Phvul.002G114300, Phvul.009G197000, Phvul.006G024100, Phvul.003G105900, Phvul.005G095900, Phvul.009G173500, Phvul.011G093500, Phvul.002G277000, Phvul.001G123400, Phvul.006G085100, Phvul.002G269500, Phvul.008G173200, Phvul.007G015100, Phvul.008G219200, Phvul.002G169300, Phvul.005G095600, Phvul.008G199500, Phvul.001G234800, Phvul.009G175600, Phvul.006G198000,
Phvul.005G172600, Phvul.002G071900, Phvul.009G100300, Phvul.008G167900, Phvul.002G216700, Phvul.004G015100, Phvul.007G151800, Phvul.003G074900, Phvul.002G202300, Phvul.009G160600, Phvul.003G198400, Phvul.003G033100, Phvul.003G231600, Phvul.011G046700, Phvul.004G042500, Phvul.001G011700, Phvul.009G237800, Phvul.003G000200, Phvul.001G225000, Phvul.009G017400, Phvul.007G169500, Phvul.002G301400, Phvul.010G064800, Phvul.011G038900, Phvul.001G191600,
Phvul.006G157000, Phvul.003G015300, Phvul.008G169600, Phvul.001G178300, Phvul.008G058600, Phvul.006G214600, Phvul.007G099200, Phvul.002G002900, Phvul.009G110800, Phvul.004G106100, Phvul.007G087800, Phvul.004G131900, Phvul.004G062000, Phvul.002G331300, Phvul.007G116200, Phvul.008G149500, Phvul.004G107100, Phvul.007G043800, Phvul.011G199700, Phvul.006G102500, Phvul.001G028000, Phvul.006G059600, Phvul.008G165000, Phvul.007G121200, Phvul.009G188300,
Phvul.005G177000, Phvul.001G203700, Phvul.007G185700, Phvul.002G244900, Phvul.002G188600, Phvul.002G169500, Phvul.010G026200, Phvul.001G237700, Phvul.003G274800, Phvul.001G078500, Phvul.011G154500, Phvul.002G302200, Phvul.005G045800, Phvul.001G016400, Phvul.001G051300, Phvul.008G135000, Phvul.002G065100, Phvul.001G235200, Phvul.004G074700, Phvul.003G147900, Phvul.009G191000, Phvul.001G050000, Phvul.007G258200, Phvul.008G021300, Phvul.011G046100,
Phvul.005G131400, Phvul.007G071300, Phvul.007G020500, Phvul.001G204000, Phvul.003G110700, Phvul.006G182500, Phvul.006G085000, Phvul.002G093800, Phvul.011G101900, Phvul.006G011600, Phvul.009G192600, Phvul.010G052300, Phvul.003G255800, Phvul.009G027300, Phvul.002G122600, Phvul.008G119100, Phvul.011G095800, Phvul.007G016000, Phvul.008G112800, Phvul.001G072200, Phvul.003G190400, Phvul.007G185300, Phvul.002G103800, Phvul.003G099600, Phvul.005G036600,
Phvul.011G096500, Phvul.005G029500, Phvul.009G114000, Phvul.009G087900, Phvul.004G175600, Phvul.010G113700, Phvul.011G085300, Phvul.011G159000, Phvul.002G088800, Phvul.005G053100, Phvul.007G105100, Phvul.003G285000
